beta-Alanine metabolism - Blastococcus saxobsidens
KEGG pathway bsd00410
Organism: Blastococcus saxobsidens (Prokaryotes > Bacteria > Actinomycetota > Blastococcus)
The steps and any description are KEGG's general ones. This genome's genes are matched to them by orthology.
Class: Metabolism > Metabolism of other amino acids

Reactions
  Propanoyl-CoA <=> Propenoyl-CoA. Propanoyl-CoA + Oxygen <=> Propenoyl-CoA + Hydrogen peroxide (R12356, EC 1.3.3.6). Catalysed by acyl-CoA oxidase: BLASA_0275.
  Propenoyl-CoA <=> 3-Hydroxypropionyl-CoA. 3-Hydroxypropionyl-CoA <=> Propenoyl-CoA + H2O (R03045, EC 4.2.1.17). Catalysed by enoyl-CoA hydratase: BLASA_3568; 3-hydroxyacyl-CoA dehydrogenase / enoyl-CoA hydratase / 3-hydroxybutyryl-CoA epimerase: fadJ (BLASA_1239).
  beta-Alanine => Pantothenate. ATP + (R)-Pantoate + beta-Alanine <=> AMP + Diphosphate + Pantothenate (R02473, EC 6.3.2.1). Catalysed by pantoate--beta-alanine ligase: panC (BLASA_0591).
  L-Aspartate => beta-Alanine. L-Aspartate <=> beta-Alanine + CO2 (R00489, EC 4.1.1.11). Catalysed by aspartate 1-decarboxylase: panD (BLASA_0592).
  3-Aminopropanal => beta-Alanine. 3-Aminopropanal + NAD+ + H2O <=> beta-Alanine + NADH + H+ (R00904, EC 1.2.1.3). Catalysed by aldehyde dehydrogenase (NAD+): ald2 (BLASA_4185).
  4-Aminobutyraldehyde => 4-Aminobutanoate. 4-Aminobutyraldehyde + NAD+ + H2O <=> 4-Aminobutanoate + NADH + H+ (R02549, EC 1.2.1.3). Catalysed by aldehyde dehydrogenase (NAD+): ald2.
  1,3-Diaminopropane => 3-Aminopropanal. 1,3-Diaminopropane + Oxygen + H2O <=> 3-Aminopropanal + Ammonia + Hydrogen peroxide (R03139, EC 1.4.3.21). Catalysed by primary-amine oxidase: BLASA_3513.

Compounds on the reference map, across all species
Acetyl-CoA; L-Aspartate; Malonyl-CoA; beta-Alanine; Propanoyl-CoA; Uracil; L-Histidine; 3-Oxopropanoate; Spermidine; 4-Aminobutanoate; Malonate; Carnosine; 5,6-Dihydrouracil; 4-Aminobutyraldehyde; Spermine; Propynoate; Pantothenate; Propenoyl-CoA; 1,3-Diaminopropane; 3-Hydroxypropanoate; N-Acetyl-beta-alanine; beta-Alanyl-N(pi)-methyl-L-histidine; beta-Alanyl-CoA; 3-Ureidopropionate; D-4'-Phosphopantothenate; Quinolinate; beta-Alanyl-L-arginine; beta-Alanyl-L-lysine; 3-Aminopropanal; 3-Hydroxypropionyl-CoA; beta-Nitropropanoate; 3-Aminopropiononitrile

Related pathways
  Fatty acid biosynthesis; Pyrimidine metabolism; Alanine, aspartate and glutamate metabolism; Arginine and proline metabolism; Cyanoamino acid metabolism; Propanoate metabolism; Pantothenate and CoA biosynthesis
